Organism: Kribbella flavida DSM 17836, genome GCF_000024345.1 (Actinomycetota); 11 of 11 orthologous groups of one pathway present.

- PrsA, Phosphoribosylpyrophosphate synthetase (COG0462; EC 2.7.6.1): KFLA_RS14040 (WP_012920457.1, 325 aa), KFLA_RS28315 (WP_012923266.1, 326 aa)
  D-ribose 5-phosphate + ATP = 5-phospho-alpha-D-ribose 1-diphosphate + AMP + H(+)
- HisG, ATP phosphoribosyltransferase (COG0040; EC 2.4.2.17): KFLA_RS27155 (WP_012923040.1, 281 aa)
  1-(5-phospho-beta-D-ribosyl)-ATP + diphosphate = 5-phospho-alpha-D-ribose 1-diphosphate + ATP
- HisI2, Phosphoribosyl-ATP pyrophosphohydrolase (COG0140; EC 3.6.1.31): KFLA_RS27160 (WP_012923041.1, 87 aa)
  1-(5-phospho-beta-D-ribosyl)-ATP + H2O = 1-(5-phospho-beta-D-ribosyl)-5'-AMP + diphosphate + H(+)
- HisI1, Phosphoribosyl-AMP cyclohydrolase (COG0139; EC 3.5.4.19): KFLA_RS15160 (WP_012920681.1, 109 aa)
  1-(5-phospho-beta-D-ribosyl)-5'-AMP + H2O = 1-(5-phospho-beta-D-ribosyl)-5-[(5-phospho-beta-D-ribosylamino)methylideneamino]imidazole-4-carboxamide
- HisA, Phosphoribosylformimino-5-aminoimidazole carboxamide ribonucleotide (ProFAR) isomerase (COG0106; EC 5.3.1.16): KFLA_RS15040 (WP_012920657.1, 256 aa)
  1-(5-phospho-beta-D-ribosyl)-5-[(5-phospho-beta-D-ribosylamino)methylideneamino]imidazole-4-carboxamide = 5-[(5-phospho-1-deoxy-D-ribulos-1-ylimino)methylamino]-1-(5-phospho-beta-D-ribosyl)imidazole-4-carboxamide
- HisF, Imidazole glycerol-phosphate, synthase subunit (COG0107; EC 4.3.2.10): KFLA_RS15065 (WP_041289333.1, 253 aa)
  5-[(5-phospho-1-deoxy-D-ribulos-1-ylimino)methylamino]-1-(5-phospho-beta-D-ribosyl)imidazole-4-carboxamide + L-glutamine = D-erythro-1-(imidazol-4-yl)glycerol 3-phosphate + 5-amino-1-(5-phospho-beta-D-ribosyl)imidazole-4-carboxamide + L-glutamate + H(+)
- HisH, Imidazole glycerol-phosphate synthase, glutamine amidotransferase subunit (COG0118; EC 4.3.2.10): KFLA_RS14470 (WP_012920543.1, 213 aa)
  5-[(5-phospho-1-deoxy-D-ribulos-1-ylimino)methylamino]-1-(5-phospho-beta-D-ribosyl)imidazole-4-carboxamide + L-glutamine = D-erythro-1-(imidazol-4-yl)glycerol 3-phosphate + 5-amino-1-(5-phospho-beta-D-ribosyl)imidazole-4-carboxamide + L-glutamate + H(+)
- HisB2, Imidazole glycerol-phosphate dehydratase (COG0131; EC 4.2.1.19): KFLA_RS14465 (WP_012920542.1, 199 aa)
  D-erythro-1-(imidazol-4-yl)glycerol 3-phosphate = 3-(imidazol-4-yl)-2-oxopropyl phosphate + H2O
- HisB1/GmhB, Histidinol phosphatase, HAD superfamily (COG0241; EC 3.1.3.15): KFLA_RS03345 (WP_202797070.1, 486 aa)
  L-histidinol phosphate + H2O = L-histidinol + phosphate
- HIS2, Histidinol phosphatase, PHP family (COG1387; EC 3.1.3.15): KFLA_RS00480 (WP_012917781.1, 553 aa), KFLA_RS12710 (WP_041289298.1, 347 aa), KFLA_RS34475 (WP_012924479.1, 583 aa)
  L-histidinol phosphate + H2O = L-histidinol + phosphate
- HisD, Histidinol dehydrogenase (COG0141; EC 1.1.1.23): KFLA_RS14455 (WP_012920540.1, 441 aa)
  L-histidinol + 2 NAD(+) + H2O = L-histidine + 2 NADH + 3 H(+)

Pathway or system: Histidine biosynthesis.
